Organism: Thermogladius calderae 1633. Proteins placed by automatic annotation (unreviewed entries).

Sub-pathway: L-homocysteine from S-adenosyl-L-homocysteine
Step 1 of 1: adenosylhomocysteinase (EC 3.13.2.1). Genes: ahcY (TCELL_0269, I3TD56)
  S-adenosyl-L-homocysteine + H2O = L-homocysteine + adenosine [RHEA:21708]

Pathway: L-homocysteine biosynthesis (amino-acid biosynthesis) in Thermogladius calderae 1633.
